A KEGG organism pathway
Organism: Candidatus Electrothrix scaldis (Prokaryotes > Bacteria > Thermodesulfobacteriota > Electrothrix)
The steps and any description are KEGG's general ones. This genome's genes are matched to them by orthology.

[Reaction sequence 1 (genes listed for only part of it)]
(1) D-Erythrose 4-phosphate <=> 4-Phospho-D-erythronate. Reaction R01825. No gene is listed for this step.
(2) 4-Phospho-D-erythronate <=> 2-Oxo-3-hydroxy-4-phosphobutanoate. Reaction R04210. No gene is listed for this step.
(3) 2-Oxo-3-hydroxy-4-phosphobutanoate <=> O-Phospho-4-hydroxy-L-threonine. O-Phospho-4-hydroxy-L-threonine + 2-Oxoglutarate <=> 2-Oxo-3-hydroxy-4-phosphobutanoate + L-Glutamate (R05085, EC 2.6.1.52). Catalysed by phosphoserine aminotransferase: serC (SD837_14205).
(4) O-Phospho-4-hydroxy-L-threonine => 2-Amino-3-oxo-4-phosphonooxybutyrate. O-Phospho-4-hydroxy-L-threonine + NAD+ <=> 2-Amino-3-oxo-4-phosphonooxybutyrate + NADH + H+ (R05681, EC 1.1.1.262). Catalysed by 4-hydroxythreonine-4-phosphate dehydrogenase: pdxA (SD837_18825).
(5) 2-Amino-3-oxo-4-phosphonooxybutyrate => 3-Amino-2-oxopropyl phosphate. 2-Amino-3-oxo-4-phosphonooxybutyrate <=> 3-Amino-2-oxopropyl phosphate + CO2 (R07406, EC 1.1.1.262). Catalysed by 4-hydroxythreonine-4-phosphate dehydrogenase: pdxA.
(6) 3-Amino-2-oxopropyl phosphate => Pyridoxine phosphate. 3-Amino-2-oxopropyl phosphate + 1-Deoxy-D-xylulose 5-phosphate <=> Pyridoxine phosphate + Orthophosphate + 2 H2O (R05838, EC 2.6.99.2). Catalysed by pyridoxine 5-phosphate synthase: SD837_15590.
(7) Pyridoxine phosphate => Pyridoxal phosphate. Reaction R00278. No gene is listed for this step.

[Further reactions]
O-Phospho-4-hydroxy-L-threonine => 4-Hydroxy-L-threonine. O-Phospho-4-hydroxy-L-threonine + H2O <=> 4-Hydroxy-L-threonine + Orthophosphate (R05086, EC 4.2.3.1). Catalysed by threonine synthase: thrC (SD837_06415).

This pathway is Vitamin B6 metabolism - Candidatus Electrothrix scaldis.
KEGG pathway esd00750
Class: Metabolism > Metabolism of cofactors and vitamins
